# Atf4
Organism: Rattus norvegicus (translated from human by orthology)
Evidence: text mining, prediction, high-throughput screens or automatic expansion of pathway diagrams; not curated as such by hand
Identifier: Q9ES19
Protein name: Cyclic AMP-dependent transcription factor ATF-4

Text-mined or predicted regulation:
- Signalling regulators without a cited paper, each acts on Atf4: Csnk1d [REACH]
- Atf4 (Cyclic AMP-dependent transcription factor ATF-4) induces transcription of Atf4 [ExTRI; PMID 11960987, 15240803, 15888447, 19439225, 20732869, 21087962, 23618921]
- Atf3 (Cyclic AMP-dependent transcription factor ATF-3) induces transcription of Atf4 [ExTRI; PMID 10085237, 17042743, 23269699]
- Atf2 (Cyclic AMP-dependent transcription factor ATF-2) induces transcription of Atf4 [ExTRI; PMID 17267404]
- Cebpb (CCAAT/enhancer-binding protein beta) induces transcription of Atf4 [ExTRI; PMID 22556424]
- Cebpe (CCAAT/enhancer-binding protein epsilon) induces transcription of Atf4 [ExTRI; PMID 17347301]
- E2f4 regulates transcription of Atf4 [ARACNe-GTEx, HTRIdb, PAZAR, DoRothEA confidence D; PMID 17531812]
- Transcription factors without a cited paper, each regulates transcription of Atf4: A0A0A0MY02, A6JMJ5, Cebpd, Klf5, Zc3h8 [ReMap, DoRothEA confidence D]; A0A8I5ZMQ8, Fos, Gata3, Hnf4a, Mitf, Tfap2c, Zfp263 [PAZAR, DoRothEA confidence D]; A6KC47 [PAZAR, ReMap, DoRothEA confidence B]; Bclaf1, Gtf2b, Jund, Taf1, Tbp, Yy1 [ENCODE-proximal]; Ets1 [JASPAR, PAZAR, DoRothEA confidence C]; Usf2 [HOCOMOCO, JASPAR, ReMap, DoRothEA confidence C]